MapMan bin: Cellular respiration > oxidative phosphorylation > NADH dehydrogenase complex > non-core modules > component NduFS5
Species: Chlamydomonas reinhardtii
Database: MapMan bin assignment (PLAZA 5.0)
Identifier: 2.4.1.4.4
Parent bin: Cellular respiration > oxidative phosphorylation > NADH dehydrogenase complex > non-core modules

Genes assigned to this bin (1):
- CHLRE_12g511200v5 (uncharacterized protein)
